Tricarboxylic acid cycle in Clostridium tagluense

Class: Carbohydrate metabolism. Proteins placed by automatic annotation (unreviewed entries).

Other members. Genes: Ctaglu_00770 (A0A401UG20)
